Organism: Hordeum vulgare
Source: MapMan bin assignment (PLAZA 5.0)

Genes assigned to this bin (1):
- Horvu_MOREX_1H01G005200

MapMan bin: Chromatin organisation > DNA methylation > RNA-independent DNA methylation > regulatory cofactor (ORTH/VIM)
Identifier: 12.5.2.3
Parent bin: Chromatin organisation > DNA methylation > RNA-independent DNA methylation
